Carbon fixation pathways in prokaryotes - Shewanella acanthi
KEGG pathway sach00720
Organism: Shewanella acanthi (Prokaryotes > Bacteria > other Gammaproteobacteria > Shewanella)
The steps and any description are KEGG's general ones. This genome's genes are matched to them by orthology.
Only part of this genome's gene assignments is listed here.
Class: Metabolism > Energy metabolism

[Phosphate acetyltransferase-acetate kinase pathway, acetyl-CoA => acetate (module M00579, complete in this genome)]
1. Acetyl-CoA <=> Acetyl phosphate. Acetyl-CoA + Orthophosphate <=> CoA + Acetyl phosphate (R00230, EC 2.3.1.8). Catalysed by phosphate acetyltransferase: pta (K0H61_06615).
2. Acetyl phosphate <=> Acetate. ATP + Acetate <=> ADP + Acetyl phosphate (R00315, EC 2.7.2.1). Catalysed by acetate kinase: ackA (K0H61_06620).

[Reductive citrate cycle (Arnon-Buchanan cycle) (module M00173, partly present)]
1. Acetyl-CoA => Pyruvate. Reaction R01196 or R10866.
2. Pyruvate => Phosphoenolpyruvate. ATP + Pyruvate + H2O <=> AMP + Phosphoenolpyruvate + Orthophosphate (R00199, EC 2.7.9.2). Catalysed by pyruvate, water dikinase: ppsA (K0H61_07510).
3. Phosphoenolpyruvate => Oxaloacetate. Orthophosphate + Oxaloacetate <=> H2O + Phosphoenolpyruvate + CO2 (R00345, EC 4.1.1.31). Catalysed by phosphoenolpyruvate carboxylase: ppc (K0H61_16380).
4. Oxaloacetate => (S)-Malate. (S)-Malate + NAD+ <=> Oxaloacetate + NADH + H+ (R00342, EC 1.1.1.37). Catalysed by malate dehydrogenase: mdh (K0H61_14865).
5. (S)-Malate <=> Fumarate. (S)-Malate <=> Fumarate + H2O (R01082, EC 4.2.1.2). Catalysed by fumarate hydratase, class I: K0H61_09785.
6. Fumarate <=> Succinate. Quinone + Succinate <=> Hydroquinone + Fumarate (R02164, EC 1.3.5.1). Catalysed by succinate dehydrogenase flavoprotein subunit: K0H61_01515; succinate dehydrogenase flavoprotein subunit: sdhA (K0H61_07330); succinate dehydrogenase iron-sulfur subunit: K0H61_07335; succinate dehydrogenase cytochrome b subunit: sdhC (K0H61_07320); succinate dehydrogenase membrane anchor subunit: sdhD (K0H61_07325); succinate dehydrogenase iron-sulfur subunit: K0H61_01520; succinate dehydrogenase subunit C: K0H61_01505, K0H61_01510.
7. Succinate => Succinyl-CoA. ATP + Succinate + CoA <=> ADP + Orthophosphate + Succinyl-CoA (R00405, EC 6.2.1.5). Catalysed by succinyl-CoA synthetase alpha subunit: sucD (K0H61_07355); succinyl-CoA synthetase beta subunit: sucC (K0H61_07350).
8. Succinyl-CoA => 2-Oxoglutarate. Reaction R01197.
9. 2-Oxoglutarate => Isocitrate. Isocitrate + NADP+ <=> 2-Oxoglutarate + CO2 + NADPH + H+ (R00267, EC 1.1.1.42). Catalysed by isocitrate dehydrogenase: K0H61_07580.
10. Isocitrate => cis-Aconitate. Isocitrate <=> cis-Aconitate + H2O (R01900, EC 4.2.1.3). Catalysed by aconitate hydratase 2 / 2-methylisocitrate dehydratase: acnB (K0H61_01655).
11. cis-Aconitate => Citrate. Citrate <=> cis-Aconitate + H2O (R01325, EC 4.2.1.3). Catalysed by aconitate hydratase 2 / 2-methylisocitrate dehydratase: acnB.
12. Citrate => (3S)-Citryl-CoA. Reaction R01322.
13. (3S)-Citryl-CoA => Oxaloacetate + Acetyl-CoA. Reaction R00354.

[Further reactions]
* Acetyl-CoA => Malonyl-CoA. ATP + Acetyl-CoA + HCO3- <=> ADP + Orthophosphate + Malonyl-CoA (R00742, EC 6.4.1.2). Catalysed by acetyl-CoA carboxylase biotin carboxyl carrier protein: K0H61_01905.
* (S)-Methylmalonyl-CoA => (R)-Methylmalonyl-CoA. (R)-Methylmalonyl-CoA <=> (S)-Methylmalonyl-CoA (R02765, EC 5.1.99.1). Catalysed by methylmalonyl-CoA/ethylmalonyl-CoA epimerase: K0H61_17415.
* Acetoacetyl-CoA => Acetyl-CoA. 2 Acetyl-CoA <=> CoA + Acetoacetyl-CoA (R00238, EC 2.3.1.9). Catalysed by acetyl-CoA C-acetyltransferase: K0H61_11640.
* 10-Formyltetrahydrofolate => 5,10-Methenyltetrahydrofolate. 5,10-Methenyltetrahydrofolate + H2O <=> 10-Formyltetrahydrofolate + H+ (R01655, EC 3.5.4.9). Catalysed by methylenetetrahydrofolate dehydrogenase (NADP+) / methenyltetrahydrofolate cyclohydrolase: folD (K0H61_11320).
* 5,10-Methenyltetrahydrofolate => 5,10-Methylenetetrahydrofolate. 5,10-Methylenetetrahydrofolate + NADP+ <=> 5,10-Methenyltetrahydrofolate + NADPH (R01220, EC 1.5.1.5). Catalysed by methylenetetrahydrofolate dehydrogenase (NADP+) / methenyltetrahydrofolate cyclohydrolase: folD.
* 5,10-Methylenetetrahydrofolate => 5-Methyltetrahydrofolate. 5-Methyltetrahydrofolate + NAD+ <=> 5,10-Methylenetetrahydrofolate + NADH + H+ (R07168, EC 1.5.1.54). Catalysed by methylenetetrahydrofolate reductase (NADH): metF (K0H61_15275).
* Fumarate <=> Succinate. Succinate + 2 Ferricytochrome c <=> Fumarate + 2 Ferrocytochrome c (R13137, EC 1.3.2.4). Catalysed by fumarate reductase (cytochrome): fccA (K0H61_13985).
* Acetate => Acetyl-CoA. ATP + Acetate + CoA <=> AMP + Diphosphate + Acetyl-CoA (R00235, EC 6.2.1.1). Catalysed by acetyl-CoA synthetase: acs (K0H61_10645).

[Modules complete in this genome]
* Phosphate acetyltransferase-acetate kinase pathway, acetyl-CoA => acetate (M00579)
